Protein biosynthesis > translation initiation > eIF2A-eIF5B initiator tRNA carrier complex > component eIF2A
Lotus japonicus, MapMan bin assignment (PLAZA 5.0)

Identifier: 17.4.3.1
Parent bin: Protein biosynthesis > translation initiation > eIF2A-eIF5B initiator tRNA carrier complex

Genes assigned to this bin (3):
- Lj6g0012253
- Lj1g0021010
- Lj3g0007177
